Organism: Trifolium pratense
Source: MapMan bin assignment (PLAZA 5.0)

Genes assigned to this bin (1):
- TPR.G9904

MapMan bin: RNA processing > messenger ribonucleoparticle (mRNP) export > mRNP remodeling > ATP-dependent helicase (DBP5/LOS4)
Identifier: 16.10.3.1
Parent bin: RNA processing > messenger ribonucleoparticle (mRNP) export > mRNP remodeling
